1-deoxy-D-xylulose 5-phosphate biosynthesis in Lactococcus hircilactis

Class: Metabolic intermediate biosynthesis. Proteins placed by automatic annotation (unreviewed entries).

Other members. Genes: GHI93_10975 (A0A7X1ZC88)
